Pathway: Glycine, serine and threonine metabolism - Salinirubellus salinus
KEGG pathway ssai00260
Organism: Salinirubellus salinus (Prokaryotes > Archaea > Methanobacteriota > Salinirubellus)
Derived from the reference map by orthology, which does not show that the pathway is active here.
Class: Metabolism > Amino acid metabolism

Serine is derived from 3-phospho-D-glycerate, an intermediate of glycolysis, and glycine is derived from serine. Threonine is an essential amino acid, which animals cannot synthesize. In bacteria and plants, threonine is derived from aspartate.

Threonine biosynthesis, aspartate => homoserine => threonine (module M00018, complete in this genome):
1. L-Aspartate => 4-Phospho-L-aspartate. ATP + L-Aspartate <=> ADP + 4-Phospho-L-aspartate (R00480, EC 2.7.2.4). Catalysed by aspartate kinase: N0B31_15450.
2. 4-Phospho-L-aspartate => L-Aspartate 4-semialdehyde. L-Aspartate 4-semialdehyde + Orthophosphate + NADP+ <=> 4-Phospho-L-aspartate + NADPH + H+ (R02291, EC 1.2.1.11). Catalysed by aspartate-semialdehyde dehydrogenase: asd (N0B31_08140).
3. L-Aspartate 4-semialdehyde <=> L-Homoserine. L-Homoserine + NAD+ <=> L-Aspartate 4-semialdehyde + NADH + H+ (R01773, EC 1.1.1.3). Catalysed by homoserine dehydrogenase: N0B31_13895. Alternatively: L-Homoserine + NADP+ <=> L-Aspartate 4-semialdehyde + NADPH + H+ (R01775, EC 1.1.1.3). Catalysed by homoserine dehydrogenase: N0B31_13895.
4. L-Homoserine => O-Phospho-L-homoserine. ATP + L-Homoserine <=> ADP + O-Phospho-L-homoserine (R01771, EC 2.7.1.39). Catalysed by homoserine kinase: N0B31_00960.
5. O-Phospho-L-homoserine => L-Threonine. O-Phospho-L-homoserine + H2O <=> L-Threonine + Orthophosphate (R01466, EC 4.2.3.1). Catalysed by threonine synthase: N0B31_04480, thrC (N0B31_13285), N0B31_18795.

Glycine cleavage system (module M00621, complete in this genome):
1. Glycine + Lipoylprotein <=> [Protein]-S8-aminomethyldihydrolipoyllysine + CO2 (R03425, EC 1.4.4.2). Catalysed by glycine cleavage system P protein (glycine dehydrogenase) subunit 1: gcvPA (N0B31_09085); glycine cleavage system P protein (glycine dehydrogenase) subunit 2: gcvPB (N0B31_09080).
2. [Protein]-S8-aminomethyldihydrolipoyllysine + Tetrahydrofolate <=> Dihydrolipoylprotein + 5,10-Methylenetetrahydrofolate + Ammonia (R04125, EC 2.1.2.10). Catalysed by glycine cleavage system T protein (aminomethyltransferase): gcvT (N0B31_09100), N0B31_16335.
3. Dihydrolipoylprotein => Lipoylprotein. Dihydrolipoylprotein + NAD+ <=> Lipoylprotein + NADH + H+ (R03815, EC 1.8.1.4). Catalysed by dihydrolipoyl dehydrogenase: lpdA (N0B31_15595).
4. From the substrate of step 2: Glycine + Tetrahydrofolate => Ammonia + 5,10-Methylenetetrahydrofolate. Glycine + Tetrahydrofolate + NAD+ <=> 5,10-Methylenetetrahydrofolate + Ammonia + CO2 + NADH + H+ (R01221, EC 1.4.1.27). Catalysed by glycine cleavage system P protein (glycine dehydrogenase) subunit 1: gcvPA; glycine cleavage system P protein (glycine dehydrogenase) subunit 2: gcvPB; dihydrolipoyl dehydrogenase: lpdA; glycine cleavage system T protein (aminomethyltransferase): gcvT, N0B31_16335; glycine cleavage system H protein: gcvH (N0B31_09095).

Serine biosynthesis, glycerate-3P => serine (module M00020, partly present):
1. 3-Phospho-D-glycerate <=> 3-Phosphonooxypyruvate. 3-Phospho-D-glycerate + NAD+ <=> 3-Phosphonooxypyruvate + NADH + H+ (R01513, EC 1.1.1.95). Catalysed by D-3-phosphoglycerate dehydrogenase / 2-oxoglutarate reductase: serA (N0B31_13300).
2. 3-Phosphonooxypyruvate <=> O-Phospho-L-serine. Reaction R04173. No gene is listed for this step.
3. O-Phospho-L-serine => L-Serine. O-Phospho-L-serine + H2O <=> L-Serine + Orthophosphate (R00582, EC 3.1.3.3). Catalysed by phosphoserine phosphatase: serB (N0B31_18555).

Further reactions:
L-Aspartate 4-semialdehyde => L-2,4-Diaminobutanoate. L-Glutamate + L-Aspartate 4-semialdehyde <=> 2-Oxoglutarate + L-2,4-Diaminobutanoate (R06977, EC 2.6.1.76). Catalysed by diaminobutyrate-2-oxoglutarate transaminase: N0B31_20225.
Glycine <=> L-Serine. 5,10-Methylenetetrahydrofolate + Glycine + H2O <=> Tetrahydrofolate + L-Serine (R00945, EC 2.1.2.1). Catalysed by glycine hydroxymethyltransferase: N0B31_07480.
L-Serine => Pyruvate. L-Serine <=> Pyruvate + Ammonia (R00220, EC 4.3.1.19). Catalysed by threonine dehydratase: ilvA (N0B31_15670), ilvA (N0B31_21005).
L-Cystathionine <=> L-Cysteine. L-Cystathionine + H2O <=> L-Cysteine + Ammonia + 2-Oxobutanoate (R01001, EC 4.4.1.1). Catalysed by cystathionine gamma-lyase: N0B31_01540.
L-Threonine <=> Glycine. L-Threonine <=> Glycine + Acetaldehyde (R00751, EC 4.1.2.48). Catalysed by threonine aldolase: N0B31_17995.
Glycine <=> L-Allothreonine. L-Allothreonine <=> Glycine + Acetaldehyde (R06171, EC 4.1.2.48). Catalysed by threonine aldolase: N0B31_17995.
L-Threonine => 2-Oxobutanoate. L-Threonine <=> 2-Oxobutanoate + Ammonia (R00996, EC 4.3.1.19). Catalysed by threonine dehydratase: ilvA.
L-Serine => L-Tryptophan. L-Serine + Indoleglycerol phosphate <=> L-Tryptophan + D-Glyceraldehyde 3-phosphate + H2O (R02722, EC 4.2.1.20). Catalysed by tryptophan synthase alpha chain: trpA (N0B31_02065); tryptophan synthase beta chain: trpB (N0B31_02075), trpB (N0B31_07650).
D-Glycerate => 2-Phospho-D-glycerate. D-Glycerate + ATP <=> 2-Phospho-D-glycerate + ADP (R08572, EC 2.7.1.165). Catalysed by glycerate 2-kinase: N0B31_00650.
2-Phospho-D-glycerate <=> 3-Phospho-D-glycerate (R01518, EC 5.4.2.12). Catalysed by 2,3-bisphosphoglycerate-independent phosphoglycerate mutase: gpmI (N0B31_03910).

Modules complete in this genome:
Threonine biosynthesis, aspartate => homoserine => threonine (M00018)
Glycine cleavage system (M00621)
